Organism: Roseburia faecis. Proteins placed by automatic annotation (unreviewed entries).

Sub-pathway: isopentenyl diphosphate from 1-deoxy-D-xylulose 5-phosphate
Step 1 of 6: 1-deoxy-D-xylulose-5-phosphate reductoisomerase (EC 1.1.1.267). Genes: dxr (M72_07051, A0A0M6WNX2)
  2-C-methyl-D-erythritol 4-phosphate + NADP(+) = 1-deoxy-D-xylulose 5-phosphate + NADPH + H(+) [RHEA:13717]
Step 2 of 6: 2-C-methyl-D-erythritol 4-phosphate cytidylyltransferase (EC 2.7.7.60). Genes: ispD (M72_30751, A0A0M6WSV8)
  2-C-methyl-D-erythritol 4-phosphate + CTP + H(+) = 4-CDP-2-C-methyl-D-erythritol + diphosphate [RHEA:13429]
Step 3 of 6: 4-(cytidine 5'-diphospho)-2-C-methyl-D-erythritol kinase (EC 2.7.1.148). Genes: ipk (M72_23031, A0A0M6WFI9)
  4-CDP-2-C-methyl-D-erythritol + ATP = 4-CDP-2-C-methyl-D-erythritol 2-phosphate + ADP + H(+) [RHEA:18437]
Step 4 of 6: 2-C-methyl-D-erythritol 2,4-cyclodiphosphate synthase (EC 4.6.1.12). Genes: ispF (M72_00231, A0A0M6WAI6)
  4-CDP-2-C-methyl-D-erythritol 2-phosphate = 2-C-methyl-D-erythritol 2,4-cyclic diphosphate + CMP [RHEA:23864]
Step 5 of 6: (E)-4-hydroxy-3-methylbut-2-enyl-diphosphate synthase (flavodoxin) (EC 1.17.7.3). Genes: ispG (M72_07031, A0A0M6WNY4)
  (2E)-4-hydroxy-3-methylbut-2-enyl diphosphate + oxidized [flavodoxin] + H2O + 2 H(+) = 2-C-methyl-D-erythritol 2,4-cyclic diphosphate + reduced [flavodoxin] [RHEA:43604]
Step 6 of 6: 4-hydroxy-3-methylbut-2-enyl diphosphate reductase (EC 1.17.7.4). Genes: ispH (M72_06631, A0A0M6WME8)
  dimethylallyl diphosphate + 2 oxidized [2Fe-2S]-[ferredoxin] + H2O = (2E)-4-hydroxy-3-methylbut-2-enyl diphosphate + 2 reduced [2Fe-2S]-[ferredoxin] + 2 H(+) [RHEA:24825]
  isopentenyl diphosphate + 2 oxidized [2Fe-2S]-[ferredoxin] + H2O = (2E)-4-hydroxy-3-methylbut-2-enyl diphosphate + 2 reduced [2Fe-2S]-[ferredoxin] + 2 H(+) [RHEA:24488]

Pathway: isopentenyl diphosphate biosynthesis via DXP pathway (isoprenoid biosynthesis) in Roseburia faecis.
